Peptidoglycan biosynthesis in Ruminococcus bovis

Class: Cell wall biogenesis. Proteins placed by automatic annotation (unreviewed entries).

Member: D-alanine--D-alanine ligase (EC 6.3.2.4). Genes: ddl (E5Z56_05095, A0A4P8XUN1)
  2 D-alanine + ATP = D-alanyl-D-alanine + ADP + phosphate + H(+) [RHEA:11224]
Member: UDP-N-acetylmuramate dehydrogenase (EC 1.3.1.98). Genes: murB (E5Z56_09155, A0A4P8XWJ6)
  UDP-N-acetyl-alpha-D-muramate + NADP(+) = UDP-N-acetyl-3-O-(1-carboxyvinyl)-alpha-D-glucosamine + NADPH + H(+) [RHEA:12248]
Member: glutamate racemase (EC 5.1.1.3). Genes: murI (E5Z56_07175, A0A4V1G566)
  L-glutamate = D-glutamate [RHEA:12813]
Member: UDP-N-acetylmuramoyl-L-alanine--D-glutamate ligase (EC 6.3.2.9). Genes: murD (E5Z56_11110, A0A4P8Y033)
  UDP-N-acetyl-alpha-D-muramoyl-L-alanine + D-glutamate + ATP = UDP-N-acetyl-alpha-D-muramoyl-L-alanyl-D-glutamate + ADP + phosphate + H(+) [RHEA:16429]
Member: UDP-N-acetylglucosamine 1-carboxyvinyltransferase (EC 2.5.1.7). Genes: murA (E5Z56_03415, A0A4P8XWH2)
  phosphoenolpyruvate + UDP-N-acetyl-alpha-D-glucosamine = UDP-N-acetyl-3-O-(1-carboxyvinyl)-alpha-D-glucosamine + phosphate [RHEA:18681]
Member: UDP-N-acetylmuramate--L-alanine ligase (EC 6.3.2.8). Genes: murC (E5Z56_00705, A0A4P8Y3P2)
  UDP-N-acetyl-alpha-D-muramate + L-alanine + ATP = UDP-N-acetyl-alpha-D-muramoyl-L-alanine + ADP + phosphate + H(+) [RHEA:23372]
Member: peptidoglycan glycosyltransferase (EC 2.4.99.28). Genes: E5Z56_07360 (A0A4P8XVR1)
  [GlcNAc-(1->4)-Mur2Ac(oyl-L-Ala-gamma-D-Glu-L-Lys-D-Ala-D-Ala)](n)-di-trans,octa-cis-undecaprenyl diphosphate + beta-D-GlcNAc-(1->4)-Mur2Ac(oyl-L-Ala-gamma-D-Glu-L-Lys-D-Ala-D-Ala)-di-trans,octa-cis-undecaprenyl diphosphate = [GlcNAc-(1->4)-Mur2Ac(oyl-L-Ala-gamma-D-Glu-L-Lys-D-Ala-D-Ala)](n+1)-di-trans,octa-cis-undecaprenyl diphosphate + di-trans,octa-cis-undecaprenyl diphosphate + H(+) [RHEA:23708]
Member: UDP-N-acetylmuramoyl-tripeptide--D-alanyl-D-alanine ligase (EC 6.3.2.10). Genes: murF (E5Z56_05090, A0A4P8XWE5)
  D-alanyl-D-alanine + UDP-N-acetyl-alpha-D-muramoyl-L-alanyl-gamma-D-glutamyl-meso-2,6-diaminopimelate + ATP = UDP-N-acetyl-alpha-D-muramoyl-L-alanyl-gamma-D-glutamyl-meso-2,6-diaminopimeloyl-D-alanyl-D-alanine + ADP + phosphate + H(+) [RHEA:28374]
Member: phospho-N-acetylmuramoyl-pentapeptide-transferase (EC 2.7.8.13). Genes: mraY (E5Z56_06215, A0A4P8XV64)
  UDP-N-acetyl-alpha-D-muramoyl-L-alanyl-gamma-D-glutamyl-meso-2,6-diaminopimeloyl-D-alanyl-D-alanine + di-trans,octa-cis-undecaprenyl phosphate = di-trans,octa-cis-undecaprenyl diphospho-N-acetyl-alpha-D-muramoyl-L-alanyl-D-glutamyl-meso-2,6-diaminopimeloyl-D-alanyl-D-alanine + UMP [RHEA:28386]
Member: undecaprenyldiphospho-muramoylpentapeptide beta-N-acetylglucosaminyltransferase (EC 2.4.1.227). Genes: murG (E5Z56_06225, A0A4P8XWC1)
  di-trans,octa-cis-undecaprenyl diphospho-N-acetyl-alpha-D-muramoyl-L-alanyl-D-glutamyl-meso-2,6-diaminopimeloyl-D-alanyl-D-alanine + UDP-N-acetyl-alpha-D-glucosamine = di-trans,octa-cis-undecaprenyl diphospho-[N-acetyl-alpha-D-glucosaminyl-(1->4)]-N-acetyl-alpha-D-muramoyl-L-alanyl-D-glutamyl-meso-2,6-diaminopimeloyl-D-alanyl-D-alanine + UDP + H(+) [RHEA:31227]
Member: lipid II isoglutaminyl synthase (glutamine-hydrolyzing) (EC 6.3.5.13); glutaminase (EC 3.5.1.2). Genes: gatD (E5Z56_06370, A0A4P8XXV3)
  beta-D-GlcNAc-(1->4)-Mur2Ac(oyl-L-Ala-gamma-D-Glu-L-Lys-D-Ala-D-Ala)-di-trans,octa-cis-undecaprenyl diphosphate + L-glutamine + ATP + H2O = beta-D-GlcNAc-(1->4)-Mur2Ac(oyl-L-Ala-D-isoglutaminyl-L-Lys-D-Ala-D-Ala)-di-trans,octa-cis-undecaprenyl diphosphate + L-glutamate + ADP + phosphate + H(+) [RHEA:57928]
  L-glutamine + H2O = L-glutamate + NH4(+) [RHEA:15889]
Member: lipid II isoglutaminyl synthase (glutamine-hydrolyzing) (EC 6.3.5.13). Genes: murT (E5Z56_06375, A0A4P8XY71)
  beta-D-GlcNAc-(1->4)-Mur2Ac(oyl-L-Ala-gamma-D-Glu-L-Lys-D-Ala-D-Ala)-di-trans,octa-cis-undecaprenyl diphosphate + L-glutamine + ATP + H2O = beta-D-GlcNAc-(1->4)-Mur2Ac(oyl-L-Ala-D-isoglutaminyl-L-Lys-D-Ala-D-Ala)-di-trans,octa-cis-undecaprenyl diphosphate + L-glutamate + ADP + phosphate + H(+) [RHEA:57928]
  beta-D-GlcNAc-(1->4)-Mur2Ac(oyl-L-Ala-gamma-D-O-P-Glu-L-Lys-D-Ala-D-Ala)-di-trans,octa-cis-undecaprenyl diphosphate + NH4(+) = beta-D-GlcNAc-(1->4)-Mur2Ac(oyl-L-Ala-D-isoglutaminyl-L-Lys-D-Ala-D-Ala)-di-trans,octa-cis-undecaprenyl diphosphate + phosphate + H(+) [RHEA:57932]
  beta-D-GlcNAc-(1->4)-Mur2Ac(oyl-L-Ala-gamma-D-Glu-L-Lys-D-Ala-D-Ala)-di-trans,octa-cis-undecaprenyl diphosphate + ATP = beta-D-GlcNAc-(1->4)-Mur2Ac(oyl-L-Ala-gamma-D-O-P-Glu-L-Lys-D-Ala-D-Ala)-di-trans,octa-cis-undecaprenyl diphosphate + ADP [RHEA:59488]
Other members. Genes: E5Z56_00315 (A0A4P8XTJ1), E5Z56_01425 (A0A4P8XVP7), E5Z56_04215 (A0A4P8XW20), E5Z56_08190 (A0A4P8XWE6), murE (E5Z56_05745, A0A4P8XWQ4)
